# Biosynthesis of various antibiotics - Bacteroides xylanisolvens
KEGG pathway bxy00998
Organism: Bacteroides xylanisolvens (Prokaryotes > Bacteria > Bacteroidota > Bacteroides)
Genes are placed on KEGG's reference pathway by orthology. The organism may not use every step.
Class: Metabolism > Biosynthesis of other secondary metabolites

Reactions:
  Anthraniloyl-CoA => 2-Methylquinolin-4-ol. Anthraniloyl-CoA + 2 Malonyl-CoA <=> 2-Methylquinolin-4-ol + 3 CO2 + 3 CoA (R12049, EC 2.3.1.-). Catalysed by acyl carrier protein: BXY_26580.
